Amino acid metabolism > biosynthesis > aspartate family > aspartate-derived amino acids > lysine
Setaria viridis, MapMan bin assignment (PLAZA 5.0)

Identifier: 4.1.2.2.3
Parent bin: Amino acid metabolism > biosynthesis > aspartate family > aspartate-derived amino acids
Child terms with annotated genes: Amino acid metabolism > biosynthesis > aspartate family > aspartate-derived amino acids > lysine > hydroxy-tetrahydrodihydrodipicolinate synthase (3); Amino acid metabolism > biosynthesis > aspartate family > aspartate-derived amino acids > lysine > hydroxy-tetrahydrodihydrodipicolinate reductase (2); Amino acid metabolism > biosynthesis > aspartate family > aspartate-derived amino acids > lysine > LL-diaminopimelate aminotransferase (2); Amino acid metabolism > biosynthesis > aspartate family > aspartate-derived amino acids > lysine > diaminopimelate epimerase (1); Amino acid metabolism > biosynthesis > aspartate family > aspartate-derived amino acids > lysine > diaminopimelate decarboxylase (1)

Amino acid metabolism > biosynthesis > aspartate family > aspartate-derived amino acids > lysine > hydroxy-tetrahydrodihydrodipicolinate synthase (3):
LOC117851672 LOC117853025 LOC117863950

Amino acid metabolism > biosynthesis > aspartate family > aspartate-derived amino acids > lysine > hydroxy-tetrahydrodihydrodipicolinate reductase (2):
LOC117852815 LOC117835592

Amino acid metabolism > biosynthesis > aspartate family > aspartate-derived amino acids > lysine > LL-diaminopimelate aminotransferase (2):
LOC117838073 LOC117846069

Amino acid metabolism > biosynthesis > aspartate family > aspartate-derived amino acids > lysine > diaminopimelate epimerase (1):
LOC117848029

Amino acid metabolism > biosynthesis > aspartate family > aspartate-derived amino acids > lysine > diaminopimelate decarboxylase (1):
LOC117847299
